Organism: Methanolobus profundi. Proteins placed by automatic annotation (unreviewed entries).

Sub-pathway: sirohydrochlorin from precorrin-2
Step 1 of 1: precorrin-2 dehydrogenase (EC 1.3.1.76). Genes: SAMN04488696_0023 (A0A1I4NG04)
  precorrin-2 + NAD(+) = sirohydrochlorin + NADH + 2 H(+) [RHEA:15613]

Pathway: siroheme biosynthesis (porphyrin-containing compound metabolism) in Methanolobus profundi.
